L-serine biosynthesis in Rhodoferax saidenbachensis

Class: Amino-acid biosynthesis. Proteins placed by automatic annotation (unreviewed entries).

Sub-pathway: L-serine from 3-phospho-D-glycerate
Step 2 of 3: phosphoserine transaminase (EC 2.6.1.52). Genes: serC (RS694_06695, A0A1P8K8C8)
  O-phospho-L-serine + 2-oxoglutarate = 3-phosphooxypyruvate + L-glutamate [RHEA:14329]
  4-(phosphooxy)-L-threonine + 2-oxoglutarate = (R)-3-hydroxy-2-oxo-4-phosphooxybutanoate + L-glutamate [RHEA:16573]
Step 3 of 3: phosphoserine phosphatase (EC 3.1.3.3). Genes: RS694_09360 (A0A1P8K9N8)
  O-phospho-D-serine + H2O = D-serine + phosphate [RHEA:24873]
  O-phospho-L-serine + H2O = L-serine + phosphate [RHEA:21208]
